# GRIA3
Organism: Macaca mulatta

Ligands in cell-cell communication lists:
- PRRT1: listed by ConnectomeDB2025; inferred from the human pair; PMID 34408636